Pathway: Alanine, aspartate and glutamate metabolism - Glycocaulis alkaliphilus
KEGG pathway gak00250
Organism: Glycocaulis alkaliphilus (Prokaryotes > Bacteria > Alphaproteobacteria > Glycocaulis)
The steps and any description are KEGG's general ones. This genome's genes are matched to them by orthology.
Only part of this genome's gene assignments is listed here.
Class: Metabolism > Amino acid metabolism

## Reactions
  Succinate semialdehyde => Succinate. Succinate semialdehyde + NAD+ + H2O <=> Succinate + NADH + H+ (R00713, EC 1.2.1.16). Catalysed by succinate-semialdehyde dehydrogenase / glutarate-semialdehyde dehydrogenase: X907_2472.
  Succinate semialdehyde => Succinate. Succinate semialdehyde + NADP+ + H2O <=> Succinate + NADPH + H+ (R00714, EC 1.2.1.16, 1.2.1.79). Catalysed by succinate-semialdehyde dehydrogenase / glutarate-semialdehyde dehydrogenase: X907_2472.
  L-Glutamate <=> Ammonia + 2-Oxoglutarate. L-Glutamate + NAD+ + H2O <=> 2-Oxoglutarate + Ammonia + NADH + H+ (R00243, EC 1.4.1.2). Catalysed by glutamate dehydrogenase: X907_2887.
  L-Glutamate <=> Ammonia + 2-Oxoglutarate. L-Glutamate + NADP+ + H2O <=> 2-Oxoglutarate + Ammonia + NADPH + H+ (R00248, EC 1.4.1.13). Catalysed by glutamate synthase (NADPH) large chain: X907_2767; glutamate synthase (NADPH) small chain: X907_2766.
  L-Glutamine + 2-Oxoglutarate => L-Glutamate. 2 L-Glutamate + NADP+ <=> L-Glutamine + 2-Oxoglutarate + NADPH + H+ (R00114, EC 1.4.1.13). Catalysed by glutamate synthase (NADPH) large chain: X907_2767; glutamate synthase (NADPH) small chain: X907_2766.
  L-Glutamate => L-Glutamine. ATP + L-Glutamate + Ammonia <=> ADP + Orthophosphate + L-Glutamine (R00253, EC 6.3.1.2). Catalysed by glutamine synthetase: X907_1713.
  L-Glutamine => Ammonia + L-Glutamate. L-Glutamine + H2O <=> L-Glutamate + Ammonia (R00256, EC 3.5.1.2, 6.3.5.5). Catalysed by carbamoyl-phosphate synthase large subunit: X907_1139; carbamoyl-phosphate synthase small subunit: X907_1142; phosphoribosylformylglycinamidine synthase subunit PurQ / glutaminase: X907_1152.
  L-Glutamine => Carbamoyl phosphate. 2 ATP + L-Glutamine + HCO3- + H2O <=> 2 ADP + Orthophosphate + L-Glutamate + Carbamoyl phosphate (R00575, EC 6.3.5.5). Catalysed by carbamoyl-phosphate synthase large subunit: X907_1139; carbamoyl-phosphate synthase small subunit: X907_1142.
  L-Glutamine => D-Glucosamine 6-phosphate. L-Glutamine + D-Fructose 6-phosphate <=> L-Glutamate + D-Glucosamine 6-phosphate (R00768, EC 2.6.1.16). Catalysed by glutamine---fructose-6-phosphate transaminase (isomerizing): X907_0506, X907_0547.
  L-Glutamine => 5-Phosphoribosylamine. 5-Phosphoribosylamine + Diphosphate + L-Glutamate <=> L-Glutamine + 5-Phospho-alpha-D-ribose 1-diphosphate + H2O (R01072, EC 2.4.2.14). Catalysed by amidophosphoribosyltransferase: X907_0793.
  (S)-1-Pyrroline-5-carboxylate <=> L-Glutamate. (S)-1-Pyrroline-5-carboxylate + NAD+ + 2 H2O <=> L-Glutamate + NADH + H+ (R00707, EC 1.2.1.88). Catalysed by 1-pyrroline-5-carboxylate dehydrogenase: X907_1521; RHH-type transcriptional regulator, proline utilization regulon repressor / proline dehydrogenase / delta 1-pyrroline-5-carboxylate dehydrogenase: X907_0494, X907_0532.
  (S)-1-Pyrroline-5-carboxylate <=> L-Glutamate. (S)-1-Pyrroline-5-carboxylate + NADP+ + 2 H2O <=> L-Glutamate + NADPH + H+ (R00708, EC 1.2.1.88). Catalysed by 1-pyrroline-5-carboxylate dehydrogenase: X907_1521; RHH-type transcriptional regulator, proline utilization regulon repressor / proline dehydrogenase / delta 1-pyrroline-5-carboxylate dehydrogenase: X907_0494, X907_0532.
  Pyruvate => L-Alanine. L-Alanine + NAD+ + H2O <=> Pyruvate + Ammonia + NADH + H+ (R00396, EC 1.4.1.1). Catalysed by alanine dehydrogenase: X907_1016.
  L-Aspartate <=> Oxaloacetate. L-Aspartate + 2-Oxoglutarate <=> Oxaloacetate + L-Glutamate (R00355, EC 2.6.1.1). Catalysed by aspartate aminotransferase: X907_1114.
  L-Aspartate => Oxaloacetate. L-Aspartate + H2O + Oxygen <=> Oxaloacetate + Ammonia + Hydrogen peroxide (R00357, EC 1.4.3.16). Catalysed by L-aspartate oxidase: X907_1958.
  L-Asparagine => L-Aspartate. L-Asparagine + H2O <=> L-Aspartate + Ammonia (R00485, EC 3.5.1.1). Catalysed by L-asparaginase / beta-aspartyl-peptidase: X907_2514, X907_2717.
  L-Aspartate <=> L-Asparagine. ATP + L-Aspartate + L-Glutamine + H2O <=> AMP + Diphosphate + L-Asparagine + L-Glutamate (R00578, EC 6.3.5.4). Catalysed by asparagine synthase (glutamine-hydrolysing): X907_0290.
  L-Aspartate => N6-(1,2-Dicarboxyethyl)-AMP. GTP + IMP + L-Aspartate <=> GDP + Orthophosphate + N6-(1,2-Dicarboxyethyl)-AMP (R01135, EC 6.3.4.4). Catalysed by adenylosuccinate synthase: X907_2756.
  N6-(1,2-Dicarboxyethyl)-AMP => Fumarate. N6-(1,2-Dicarboxyethyl)-AMP <=> Fumarate + AMP (R01083, EC 4.3.2.2). Catalysed by adenylosuccinate lyase: X907_1159.
  L-Aspartate => N-Carbamoyl-L-aspartate. Carbamoyl phosphate + L-Aspartate <=> Orthophosphate + N-Carbamoyl-L-aspartate (R01397, EC 2.1.3.2). Catalysed by aspartate carbamoyltransferase catalytic subunit: X907_1407.
  L-Aspartate => N-(L-Arginino)succinate. ATP + L-Citrulline + L-Aspartate <=> AMP + Diphosphate + N-(L-Arginino)succinate (R01954, EC 6.3.4.5). Catalysed by argininosuccinate synthase: X907_2614.
  N-(L-Arginino)succinate => Fumarate. N-(L-Arginino)succinate <=> Fumarate + L-Arginine (R01086, EC 4.3.2.1). Catalysed by argininosuccinate lyase: X907_0387.
